Organism: Auxenochlorella protothecoides. Proteins placed by automatic annotation (unreviewed entries).

Other members. Genes: F751_5940 (A0A087SQ98), F751_5232 (A0A087SQW7)

Pathway: phosphatidylcholine biosynthesis (phospholipid metabolism) in Auxenochlorella protothecoides.
